EMBL GEMs Actinoplanes rectilineatus NRRL B 16090: Lipids
Organism: Actinoplanes rectilineatus NRRL B 16090
6 reactions and 6 genes.
The model file names no subsystems; reactions are grouped by the subsystem or pathway that their identifiers have in BiGG, VMH, KEGG or MetaCyc, so a group may be only a fragment of its pathway.

1. Acetyl CoA C acyltransferase  decanoyl CoA, EC 2.3.1.16
   Acetyl-CoA + Decanoyl CoA ⇌ 3-Oxododecanoyl-CoA + CoA  (cytosol)

2. Acetyl CoA C acyltransferase  dodecanoyl CoA
   Acetyl-CoA + Dodecanoyl CoA n C120CoA ⇌ 3-Oxotetradecanoyl-CoA + CoA  (cytosol)

3. Acyl CoA dehydrogenase  2 methylbutnoyl CoA, EC 1.3.99.2
   O2 + 2 2-Methylbutanoyl-CoA → 2 H2O + 2 Trans-2-Methylbut-2-enoyl-CoA  (cytosol)
   Genes: WP_045742528.1 or WP_045743678.1

4. Acyl CoA dehydrogenase  decanoyl CoA, EC 1.1.1, 1.3.99.3
   NAD+ + Decanoyl CoA ⇌ Trans-Dec-2-enoyl-CoA + H+ + NADH  (cytosol)
   Genes: WP_045746235.1 or WP_045746551.1

5. Acyl CoA dehydrogenase  dodecanoyl CoA
   NAD+ + Dodecanoyl CoA n C120CoA ⇌ H+ + NADH + Trans Dodec 2 enoyl CoA  (cytosol)
   Genes: WP_045746235.1 or WP_045746551.1

6. B-ketoacyl synthetase (n-C14:0), EC 2.3.1.41
   Acetyl-CoA + 17 H+ + 6 Malonyl-CoA + 12 NADPH → 6 CO2 + 7 CoA + 5 H2O + 12 NADP+ + Tetradecanoate (n-C14:0)  (cytosol)
   Genes: WP_045740744.1 and WP_052720195.1

Genes: WP_045742528.1, WP_045743678.1, WP_045746235.1, WP_045746551.1, WP_045740744.1, WP_052720195.1